Path2Models BMID000000141280: Glucosinolate biosynthesis
Organism: Shewanella putrefaciens (strain CN-32 / ATCC BAA-453)
4 reactions and 4 genes.
The model assigns no subsystems; reactions are grouped by the KEGG pathway of their KEGG reaction, so a group may be only a fragment of its pathway. Arrows are two-way because the pipeline did not curate directions.

reaction | equation | compartment | EC | gene rule | PMID
L-methionine:2-oxo-acid aminotransferase | 4-methylthio-2-oxobutanoate + an L-amino acid <-> a 2-oxocarboxylate + L-methionine zwitterion | intracellular | 2.6.1.-, 2.6.1.88 | MetaCyc_GHAP_3767_MONOMER | -
L-Valine:2-oxoglutarate aminotransferase | 3-methyl-2-oxobutanoate + L-glutamate <-> L-valine zwitterion + 2-oxoglutarate | intracellular | 2.6.1.42, 2.6.1.6 | Sputcn32_3649 or Sputcn32_1872 or Sputcn32_2238 or MetaCyc_GHAP_3767_MONOMER | -
L-Isoleucine:2-oxoglutarate aminotransferase | 2-oxoglutarate + L-isoleucine zwitterion <-> (S)-3-methyl-2-oxovalerate + L-glutamate | intracellular | 2.6.1.42, 2.6.1.67 | Sputcn32_3649 or Sputcn32_2238 or MetaCyc_GHAP_3767_MONOMER | -
L-Leucine:2-oxoglutarate aminotransferase | 4-methyl-2-oxopentanoate + L-glutamate <-> L-leucine zwitterion + 2-oxoglutarate | intracellular | 2.6.1.42, 2.6.1.6, 2.6.1.67 | Sputcn32_3649 or Sputcn32_2238 or MetaCyc_GHAP_3767_MONOMER | -